Organism: Oryza brachyantha
Source: MapMan bin assignment (PLAZA 5.0)

Genes assigned to this bin (2):
- LOC102704880 (kinesin-like protein KIN-8B)
- OB01G31530

MapMan bin: Cytoskeleton organisation > microtubular network > Kinesin microtubule-based motor protein activities > motor protein (Kinesin-8)
Identifier: 20.1.3.7
Parent bin: Cytoskeleton organisation > microtubular network > Kinesin microtubule-based motor protein activities
